A KEGG organism pathway
Organism: Thalassospira sp. GO-4 (Prokaryotes > Bacteria > Alphaproteobacteria > Thalassospira)
The steps and any description are KEGG's general ones. This genome's genes are matched to them by orthology.

[Reaction sequence 1]
1) Propanoyl-CoA => (S)-Methylmalonyl-CoA. ATP + Propanoyl-CoA + HCO3- <=> ADP + Orthophosphate + (S)-Methylmalonyl-CoA (R01859, EC 6.4.1.3). Catalysed by propionyl-CoA carboxylase alpha subunit: accC (M9H61_01000); propionyl-CoA carboxylase beta subunit: M9H61_00995.
2) (S)-Methylmalonyl-CoA <=> (R)-Methylmalonyl-CoA. (R)-Methylmalonyl-CoA <=> (S)-Methylmalonyl-CoA (R02765, EC 5.1.99.1). Catalysed by methylmalonyl-CoA/ethylmalonyl-CoA epimerase: mce (M9H61_04930).
3) (R)-Methylmalonyl-CoA <=> Succinyl-CoA (R00833, EC 5.4.99.2). Catalysed by methylmalonyl-CoA mutase: scpA (M9H61_16225), M9H61_16230.

[Reaction sequence 2 (genes listed for only part of it)]
1) L-Leucine <=> 4-Methyl-2-oxopentanoate. L-Leucine + 2-Oxoglutarate <=> 4-Methyl-2-oxopentanoate + L-Glutamate (R01090, EC 2.6.1.42). Catalysed by branched-chain amino acid aminotransferase: M9H61_03750, M9H61_08080, M9H61_17820.
2) 4-Methyl-2-oxopentanoate + Enzyme N6-(lipoyl)lysine => [Dihydrolipoyllysine-residue (2-methylpropanoyl)transferase] S-(3-methylbutanoyl)dihydrolipoyllysine. Reaction R07601 then R07602. No gene is listed for this step.
3) [Dihydrolipoyllysine-residue (2-methylpropanoyl)transferase] S-(3-methylbutanoyl)dihydrolipoyllysine => 3-Methylbutanoyl-CoA + Enzyme N6-(dihydrolipoyl)lysine. Reaction R04097. No gene is listed for this step.
4) Enzyme N6-(dihydrolipoyl)lysine => Enzyme N6-(lipoyl)lysine. Enzyme N6-(dihydrolipoyl)lysine + NAD+ <=> Enzyme N6-(lipoyl)lysine + NADH + H+ (R07618, EC 1.8.1.4). Catalysed by dihydrolipoyl dehydrogenase: lpdA (M9H61_04710), lpdA (M9H61_11805).
5) From the product of step 3: 3-Methylbutanoyl-CoA => 3-Methylcrotonyl-CoA. 3-Methylbutanoyl-CoA + FAD <=> 3-Methylcrotonyl-CoA + FADH2 (R04095, EC 1.3.8.4). Catalysed by isovaleryl-CoA dehydrogenase: M9H61_15745.
6) 3-Methylcrotonyl-CoA => 3-Methylglutaconyl-CoA. ATP + 3-Methylcrotonyl-CoA + HCO3- <=> ADP + Orthophosphate + 3-Methylglutaconyl-CoA (R04138, EC 6.4.1.4). Catalysed by 3-methylcrotonyl-CoA carboxylase alpha subunit: M9H61_06605; 3-methylcrotonyl-CoA carboxylase beta subunit: M9H61_06595.
7) 3-Methylglutaconyl-CoA <=> (S)-3-Hydroxy-3-methylglutaryl-CoA. (S)-3-Hydroxy-3-methylglutaryl-CoA <=> 3-Methylglutaconyl-CoA + H2O (R02085, EC 4.2.1.18). Catalysed by methylglutaconyl-CoA hydratase: M9H61_06600.
8) (S)-3-Hydroxy-3-methylglutaryl-CoA => Acetoacetate. (S)-3-Hydroxy-3-methylglutaryl-CoA <=> Acetyl-CoA + Acetoacetate (R01360, EC 4.1.3.4). Catalysed by hydroxymethylglutaryl-CoA lyase: M9H61_06610.

[Further reactions]
  L-Leucine <=> 4-Methyl-2-oxopentanoate. L-Leucine + H2O + NAD+ <=> 4-Methyl-2-oxopentanoate + Ammonia + NADH + H+ (R01088, EC 1.4.1.9). Catalysed by leucine dehydrogenase: M9H61_06545.
  (S)-2-Methylbutanoyl-CoA => 2-Methylbut-2-enoyl-CoA. (S)-2-Methylbutanoyl-CoA + Acceptor <=> 2-Methylbut-2-enoyl-CoA + Reduced acceptor (R03172, EC 1.3.8.1). Catalysed by butyryl-CoA dehydrogenase: M9H61_15760.
  2-Methylbut-2-enoyl-CoA => (2S,3S)-3-Hydroxy-2-methylbutanoyl-CoA. (2S,3S)-3-Hydroxy-2-methylbutanoyl-CoA <=> 2-Methylbut-2-enoyl-CoA + H2O (R04204, EC 4.2.1.17). Catalysed by enoyl-CoA hydratase: M9H61_13235.
  2-Methylacetoacetyl-CoA => Propanoyl-CoA + Acetyl-CoA. Propanoyl-CoA + Acetyl-CoA <=> CoA + 2-Methylacetoacetyl-CoA (R00927, EC 2.3.1.16). Catalysed by acetyl-CoA acyltransferase: M9H61_14920.
  Acetyl-CoA <=> Acetoacetyl-CoA. 2 Acetyl-CoA <=> CoA + Acetoacetyl-CoA (R00238, EC 2.3.1.16, 2.3.1.9). Catalysed by acetyl-CoA C-acetyltransferase: M9H61_15750, M9H61_17710; acetyl-CoA acyltransferase: M9H61_14920.
  2-Methylpropanoyl-CoA => 2-Methylprop-2-enoyl-CoA. 2-Methylpropanoyl-CoA + Acceptor <=> 2-Methylprop-2-enoyl-CoA + Reduced acceptor (R02661, EC 1.3.8.1). Catalysed by butyryl-CoA dehydrogenase: M9H61_15760.
  2-Methylprop-2-enoyl-CoA => (S)-3-Hydroxyisobutyryl-CoA. 2-Methylprop-2-enoyl-CoA + H2O <=> (S)-3-Hydroxyisobutyryl-CoA (R04224, EC 4.2.1.17). Catalysed by enoyl-CoA hydratase: M9H61_13235.
  (S)-3-Hydroxyisobutyrate <=> (S)-Methylmalonate semialdehyde. (S)-3-Hydroxyisobutyrate + NAD+ <=> (S)-Methylmalonate semialdehyde + NADH + H+ (R05066, EC 1.1.1.31). Catalysed by 3-hydroxyisobutyrate dehydrogenase: mmsB (M9H61_04470), M9H61_16960.
  (S)-Methylmalonate semialdehyde => Methylmalonate. (S)-Methylmalonate semialdehyde + NAD+ + H2O <=> Methylmalonate + NADH + H+ (R03869, EC 1.2.1.3). Catalysed by aldehyde dehydrogenase (NAD+): M9H61_04525, M9H61_08740, M9H61_16965.
  Methylmalonate => (R)-Methylmalonyl-CoA. Methylmalonate + CoA + ATP <=> (R)-Methylmalonyl-CoA + AMP + Diphosphate (R03383, EC 6.2.1.-). Catalysed by malonyl-CoA/methylmalonyl-CoA synthetase: M9H61_01335, M9H61_04515.
  3-Methylcrotonyl-CoA <=> 3-Hydroxyisovaleryl-CoA. 3-Hydroxyisovaleryl-CoA <=> 3-Methylcrotonyl-CoA + H2O (R04137, EC 4.2.1.17). Catalysed by enoyl-CoA hydratase: M9H61_13235.
  Acetoacetate => Acetoacetyl-CoA. ATP + Acetoacetate + CoA <=> AMP + Diphosphate + Acetoacetyl-CoA (R01357, EC 6.2.1.16). Catalysed by acetoacetyl-CoA synthetase: M9H61_03525.
  L-Valine <=> 3-Methyl-2-oxobutanoic acid. L-Valine + 2-Oxoglutarate <=> 3-Methyl-2-oxobutanoic acid + L-Glutamate (R01214, EC 2.6.1.42). Catalysed by branched-chain amino acid aminotransferase: M9H61_03750, M9H61_08080, M9H61_17820.
  L-Valine <=> 3-Methyl-2-oxobutanoic acid. L-Valine + H2O + NAD+ <=> 3-Methyl-2-oxobutanoic acid + Ammonia + NADH + H+ (R01434, EC 1.4.1.9). Catalysed by leucine dehydrogenase: M9H61_06545.
  2-Methyl-3-oxopropanoate => Propanoyl-CoA. 2-Methyl-3-oxopropanoate + CoA + NAD+ <=> Propanoyl-CoA + CO2 + NADH + H+ (R00922, EC 1.2.1.27). Catalysed by malonate-semialdehyde dehydrogenase (acetylating) / methylmalonate-semialdehyde dehydrogenase: M9H61_10500.
  L-Isoleucine <=> (S)-3-Methyl-2-oxopentanoic acid. L-Isoleucine + 2-Oxoglutarate <=> (S)-3-Methyl-2-oxopentanoic acid + L-Glutamate (R02199, EC 2.6.1.42). Catalysed by branched-chain amino acid aminotransferase: M9H61_03750, M9H61_08080, M9H61_17820.
  L-3-Aminoisobutanoate <=> (S)-Methylmalonate semialdehyde. L-Alanine + (S)-Methylmalonate semialdehyde <=> Pyruvate + L-3-Aminoisobutanoate (R04187, EC 2.6.1.18). Catalysed by beta-alanine--pyruvate transaminase: M9H61_07485.

Name of this pathway: Valine, leucine and isoleucine degradation - Thalassospira sp. GO-4
KEGG pathway thgo00280
Class: Metabolism > Amino acid metabolism

[Modules complete in this genome]
  Propanoyl-CoA metabolism, propanoyl-CoA => succinyl-CoA (M00741)
